Gut microbiome atlas model msp_0069: Arginine and proline metabolism
Organism: Bacteroides vulgatus (metagenomic species pangenome msp_0069)
31 reactions.
The model file names no subsystems; reactions are grouped by the subsystem or pathway that their identifiers have in BiGG, VMH, KEGG or MetaCyc, so a group may be only a fragment of its pathway.

1. L-Arginine amidinohydrolase, EC 3.5.3.1
   H2O + L-Arginine => Ornithine + Urea  (cytosol)

2. L-Ornithine:2-oxo-acid aminotransferase, EC 2.6.1.13
   2-Oxoglutarate + Ornithine <=> L-Glutamate + L-Glutamate5-semialdehyde  (cytosol)

3. ATP:L-glutamate 5-phosphotransferase, EC 2.7.2.11
   ATP + L-Glutamate + H+ <=> ADP + L-Glutamyl 5-phosphate  (cytosol)

4. L-Glutamate-5-semialdehyde:NADP+ 5-oxidoreductase (phosphorylationg), EC 1.2.1.41
   NADP + Phosphate + L-Glutamate5-semialdehyde <=> NADPH + L-Glutamyl 5-phosphate  (cytosol)

5. N2-Acetyl-L-ornithine:2-oxoglutarate aminotransferase, EC 2.6.1.11
   2-Oxoglutarate + N-Acetylornithine <=> L-Glutamate + 2-Acetamido-5-oxopentanoate  (cytosol)

6. N-Acetyl-L-glutamate-5-semialdehyde:NADP+ 5-oxidoreductase, EC 1.2.1.38
   NADP + Phosphate + 2-Acetamido-5-oxopentanoate <=> NADPH + n-acetylglutamyl-phosphate  (cytosol)

7. ATP:N-acetyl-L-glutamate 5-phosphotransferase, EC 2.7.2.8
   ATP + H+ + N-Acetyl-L-glutamate <=> ADP + n-acetylglutamyl-phosphate  (cytosol)

8. L-Glutamate 5-semialdehyde:NAD+ oxidoreductase, EC 1.5.1.12
   H2O + NAD + L-Glutamate5-semialdehyde => NADH + L-Glutamate + 2 H+  (cytosol)

9. Carbamoyl-phosphate:L-ornithine carbamoyltransferase, EC 2.1.3.3
   Ornithine + Carbamoylphosphate => Phosphate + 2 H+ + Citrulline  (cytosol)

10. L-Arginine iminohydrolase, EC 3.5.3.6
   H2O + L-Arginine => NH3 + Citrulline  (cytosol)

11. L-Arginine carboxy-lyase, EC 4.1.1.19
   L-Arginine + H+ => CO2 + Agmatine  (cytosol)

12. Agmatine amidinohydrolase, EC 3.5.3.11
   H2O + Agmatine => Urea + Putrescine  (cytosol)

13. Acetyl-CoA:alkane-alpha,omega-diamine N-acetyltransferase, EC 2.3.1.57
   Acetyl-CoA + Putrescine => CoA + H+ + N-Acetylputrescine  (cytosol)

14. Agmatine iminohydrolase, EC 3.5.3.12
   H2O + Agmatine => NH3 + N-Carbamoylputrescine  (cytosol)

15. N-Carbamoylputrescine amidohydrolase, EC 3.5.1.53
   H2O + 2 H+ + N-Carbamoylputrescine => CO2 + NH3 + Putrescine  (cytosol)

16. N2-Acetyl-L-ornithine amidohydrolase, EC 3.5.1.14, 3.5.1.16
   H2O + N-Acetylornithine => Acetate + Ornithine  (cytosol)

17. succinyl-CoA:L-arginine N2-succinyltransferase, EC 2.3.1.109
   L-Arginine + Succinyl-CoA => CoA + H+ + N2-Succinyl-L-arginine  (cytosol)

18. L-Proline:NAD+ 5-oxidoreductase, EC 1.5.1.2
   NAD + L-Proline <=> NADH + H+ + 1-Pyrroline-5-carboxylate  (cytosol)

19. L-Proline:NADP+ 5-oxidoreductase, EC 1.5.1.2
   NADP + L-Proline <=> NADPH + H+ + 1-Pyrroline-5-carboxylate  (cytosol)

20. Creatinine amidohydrolase, EC 3.5.2.10
   H2O + Creatinine => Creatine  (cytosol)

21. 4-Aminobutyraldehyde:NAD+ oxidoreductase, EC 1.2.1.3
   H2O + NADP + 4-Aminobutanal => NADPH + 2 H+ + GABA  (cytosol)

22. alpha-Aminobutyryl histidine hydrolase, EC 3.4.13.3
   H2O + Homocarnosine <=> L-Histidine + GABA  (cytosol)

23. 4-aminobutanal:NAD+ 1-oxidoreductase, EC 1.2.1.19, 1.2.1.3
   H2O + NAD + 4-Aminobutanal => NADH + 2 H+ + GABA  (cytosol)

24. 4-Guanidinobutanamide amidohydrolase, EC 3.5.1.4
   H2O + 4-Guanidinobutanamide => NH3 + 4-Guanidinobutanoate  (cytosol)

25. trans-4-Hydroxy-L-proline:NAD+ 5-oxidoreductase, EC 1.5.1.2, 1.5.1.12
   NAD + trans-4-Hydroxy-L-proline <=> NADH + H+ + 3-Hydroxy-L-1-pyrroline-5-carboxylate  (cytosol)

26. trans-4-Hydroxy-L-proline:NADP+ 5-oxidoreductase, EC 1.5.1.2, 1.5.1.12
   NADP + trans-4-Hydroxy-L-proline <=> NADPH + H+ + 3-Hydroxy-L-1-pyrroline-5-carboxylate  (cytosol)

27. N4-Acetylaminobutanal:NAD+ oxidoreductase, EC 1.2.1.3
   H2O + NAD + N4-Acetylaminobutanal => NADH + 2 H+ + 4-Acetamidobutanoate  (cytosol)

28. L-erythro-4-Hydroxyglutamate:NAD+ oxidoreductase, EC 1.5.1.12, 1.5.99.8
   H2O + NAD + L-4-Hydroxyglutamatesemialdehyde => NADH + 2 H+ + 4-Hydroxy-L-glutamate  (cytosol)

29. L-1-Pyrroline-3-hydroxy-5-carboxylate:NAD+ oxidoreductase, EC 1.5.1.12
   NADH + H+ + 4-Hydroxy-L-glutamate => 2 H2O + NAD + 3-Hydroxy-L-1-pyrroline-5-carboxylate  (cytosol)

30. L-1-Pyrroline-3-hydroxy-5-carboxylate:NADP+ oxidoreductase, EC 1.5.1.12
   NADPH + H+ + 4-Hydroxy-L-glutamate => 2 H2O + NADP + 3-Hydroxy-L-1-pyrroline-5-carboxylate  (cytosol)

31. carbamoyl-phosphate:N2-succinyl-L-ornithine carbamoyltransferase, EC 2.1.3.11
   Carbamoylphosphate + N2-Succinyl-L-ornithine <=> Phosphate + N-Succinyl-L-citrulline  (cytosol)